A KEGG organism pathway
Organism: Streptomyces tuirus (Prokaryotes > Bacteria > Actinomycetota > Streptomyces)
The steps and any description are KEGG's general ones. This genome's genes are matched to them by orthology.

Reactions:
- Malonyl-CoA => 3,5,7,9,11,13,15-Heptaoxo-hexadecanoyl-[acp]. 8 Malonyl-CoA + Acyl-carrier protein <=> 3,5,7,9,11,13,15-Heptaoxo-hexadecanoyl-[acp] + 8 CO2 + 8 CoA (R09258, EC 2.3.1.-). Catalysed by minimal PKS ketosynthase (KS/KS alpha): fabF (GCM10017668_38110); minimal PKS chain-length factor (CLF/KS beta): GCM10017668_38120; minimal PKS acyl carrier protein: GCM10017668_38130.
- 3,5,7,9,11,13,15-Heptaoxo-hexadecanoyl-[acp] <=> 7,9,12-Octaketide intermediate 1 (R09259). Catalysed by minimal PKS ketosynthase (KS/KS alpha): fabF; minimal PKS chain-length factor (CLF/KS beta): GCM10017668_38120; minimal PKS acyl carrier protein: GCM10017668_38130.
- Malonamoyl-[acyl-carrier protein] + Malonyl-CoA => 18-Carbamoyl-3,5,7,9,11,13,15,17-octaoxooctadecanoyl-[acp]. Malonamoyl-[acyl-carrier protein] + 8 Malonyl-CoA <=> 18-Carbamoyl-3,5,7,9,11,13,15,17-octaoxooctadecanoyl-[acp] + 8 CO2 + 8 CoA (R11516, EC 2.3.1.260). Catalysed by minimal PKS ketosynthase (KS/KS alpha): fabF; minimal PKS chain-length factor (CLF/KS beta): GCM10017668_38120; minimal PKS acyl carrier protein: GCM10017668_38130.
- Malonyl-CoA => 3,5,7,9,11,13,15,17,19-Nonaoxo-eicosanoyl-[acp]. 10 Malonyl-CoA + Acyl-carrier protein <=> 3,5,7,9,11,13,15,17,19-Nonaoxo-eicosanoyl-[acp] + 10 CO2 + 10 CoA (R06643, EC 2.3.1.235, 2.3.1.-). Catalysed by minimal PKS ketosynthase (KS/KS alpha): fabF; minimal PKS chain-length factor (CLF/KS beta): GCM10017668_38120; minimal PKS acyl carrier protein: GCM10017668_38130.
- Acetyl-CoA + Malonyl-CoA => 3,5,7,9,11,13,15-Heptaoxo-hexadecanoyl-[acp]. Acetyl-CoA + 7 Malonyl-CoA + Acyl-carrier protein <=> 3,5,7,9,11,13,15-Heptaoxo-hexadecanoyl-[acp] + 7 CO2 + 7 CoA (R06635, EC 2.3.1.-). Catalysed by minimal PKS ketosynthase (KS/KS alpha): fabF; minimal PKS chain-length factor (CLF/KS beta): GCM10017668_38120; minimal PKS acyl carrier protein: GCM10017668_38130.
- Butanoyl-CoA + Malonyl-CoA => 3,5,7,9,11,13,15-Heptaoxo-octadecanoyl-[acp]. Butanoyl-CoA + 7 Malonyl-CoA + Acyl-carrier protein <=> 3,5,7,9,11,13,15-Heptaoxo-octadecanoyl-[acp] + 7 CO2 + 7 CoA (R06637, EC 2.3.1.-). Catalysed by minimal PKS ketosynthase (KS/KS alpha): fabF; minimal PKS chain-length factor (CLF/KS beta): GCM10017668_38120; minimal PKS acyl carrier protein: GCM10017668_38130.
- Malonyl-CoA + Propanoyl-CoA => 3,5,7,9,11,13,15,17,19-Nonaoxo-henicosanoyl-[acp]. Propanoyl-CoA + 9 Malonyl-CoA + Acyl-carrier protein <=> 3,5,7,9,11,13,15,17,19-Nonaoxo-henicosanoyl-[acp] + 9 CO2 + 9 CoA (R06644, EC 2.3.1.-). Catalysed by minimal PKS ketosynthase (KS/KS alpha): fabF; minimal PKS chain-length factor (CLF/KS beta): GCM10017668_38120; minimal PKS acyl carrier protein: GCM10017668_38130.
- Butanoyl-CoA + Malonyl-CoA => 3,5,7,9,11,13,15,17,19-Nonaoxo-docosanoyl-[acp]. Butanoyl-CoA + 9 Malonyl-CoA + Acyl-carrier protein <=> 3,5,7,9,11,13,15,17,19-Nonaoxo-docosanoyl-[acp] + 9 CO2 + 9 CoA (R06645, EC 2.3.1.-). Catalysed by minimal PKS ketosynthase (KS/KS alpha): fabF; minimal PKS chain-length factor (CLF/KS beta): GCM10017668_38120; minimal PKS acyl carrier protein: GCM10017668_38130.

The pathway described above: Biosynthesis of type II polyketide backbone - Streptomyces tuirus
KEGG pathway stui01056
Class: Metabolism > Metabolism of terpenoids and polyketides
